GMP biosynthesis in Lacibacter cauensis

Class: Purine metabolism. Proteins placed by automatic annotation (unreviewed entries).

Sub-pathway: GMP from XMP (L-Gln route)
Step 1 of 1: GMP synthase (glutamine-hydrolyzing) (EC 6.3.5.2). Genes: guaA (IQ13_4107, A0A562SAR0)
  XMP + L-glutamine + ATP + H2O = GMP + L-glutamate + AMP + diphosphate + 2 H(+) [RHEA:11680]
